Organism: Glycine max
Source: MapMan bin assignment (MapMan store resource 533)

Genes assigned to this bin (5):
LOC100778875, LOC100779439, LOC100792105, LOC100812218, LOC100820376

MapMan bin: Chromatin organisation > DNA methylation > RNA-directed DNA methylation (RdDM) pathway > siRNA-integrating factor (AGO)
Identifier: 12.5.1.13
Parent bin: Chromatin organisation > DNA methylation > RNA-directed DNA methylation (RdDM) pathway
